Organism: Legionella erythra. Proteins placed by automatic annotation (unreviewed entries).

Member: pyruvate, water dikinase (EC 2.7.9.2). Genes: ppsA (Lery_2628, A0A0W0TG79)
  pyruvate + ATP + H2O = phosphoenolpyruvate + AMP + phosphate + 2 H(+) [RHEA:11364]
Member: glucose-6-phosphate isomerase (EC 5.3.1.9). Genes: gpi (Lery_1966, A0A0W0TJ80)
  alpha-D-glucose 6-phosphate = beta-D-fructose 6-phosphate [RHEA:11816]
Member: triose-phosphate isomerase (EC 5.3.1.1). Genes: tpiA (Lery_2600, A0A0W0TFN9)
  D-glyceraldehyde 3-phosphate = dihydroxyacetone phosphate [RHEA:18585]

Pathway: gluconeogenesis (carbohydrate biosynthesis) in Legionella erythra.
